# Protein biosynthesis > ribosome biogenesis > rRNA biosynthesis > ITS1 rRNA removal > pre-rRNA processing endonuclease (NOB1)

Organism: Chenopodium quinoa
Source: MapMan bin assignment (PLAZA 5.0)

Genes assigned to this bin (2):
- AUR62010616
- LOC110702474 (RNA-binding protein NOB1-like)

Identifier: 17.1.1.8.3
Parent bin: Protein biosynthesis > ribosome biogenesis > rRNA biosynthesis > ITS1 rRNA removal
